modelc (27410/27410-group-assigment-12): Lysine metabolism
Organism: Vibrio natriegens NBRC 15636 = ATCC 14048 = DSM 759
8 reactions and 6 genes.
The model file names no subsystems; reactions are grouped by the subsystem or pathway that their identifiers have in BiGG, VMH, KEGG or MetaCyc, so a group may be only a fragment of its pathway.

reaction | equation | compartment | EC | gene rule | PMID
D Lysine2 oxoglutarate aminotransferase | 2-Oxoglutarate + D-Lysine <=> D-Glutamate + 6-Amino-2-oxohexanoate | cytosol | - | WP_024372863.1 | -
D Lysinepyruvate aminotransferase | Pyruvate + D-Lysine <=> D-Alanine + 6-Amino-2-oxohexanoate | cytosol | - | WP_024372863.1 | -
Lysine oxygenase | L-Lysine + O2 => CO2 + H+ + H2O + 5-Aminopentanamide | cytosol | 1.13.12.2 | - | -
APENTAMAH | H2O + 5-Aminopentanamide => 5-Aminopentanoate + Ammonia | cytosol | 3.5.1.30 | WP_014230963.1 | -
5-aminopentanoate:2-oxoglutarate aminotransferase | 2-Oxoglutarate + 5-Aminopentanoate <=> L-Glutamate + 5-Oxopentanoate | cytosol | 2.6.1.48 | WP_020335347.1 | -
Glutarate-semialdehyde:NAD+ oxidoreductase | H2O + NAD+ + 5-Oxopentanoate => 2 H+ + NADH + Glutarate | cytosol | 1.2.1.20 | WP_014233736.1 or WP_020335229.1 | -
Glutaryl-CoA synthetase | ATP + CoA + Glutarate => ADP + Phosphate + Glutaryl-CoA | cytosol | 6.2.1.6 | WP_014231153.1 | -
Glutaryl-CoA dehydrogenase (citosol) | FAD + H+ + Glutaryl-CoA => Crotonoyl-CoA + CO2 + FADH2 | cytosol | 1.3.99.7 | - | -

Genes: WP_014230963.1, WP_020335347.1, WP_024372863.1, WP_014231153.1, WP_014233736.1, WP_020335229.1